L-arginine biosynthesis in Rhizobium sophoriradicis

Class: Amino-acid biosynthesis. Proteins placed by automatic annotation (unreviewed entries).

Sub-pathway: N(2)-acetyl-L-ornithine from L-glutamate
Step 1 of 4: amino-acid N-acetyltransferase (EC 2.3.1.1); glutamate N-acetyltransferase (EC 2.3.1.35). Genes: argJ (CPT34_30135, A0A2A5KKA3)
  L-glutamate + acetyl-CoA = N-acetyl-L-glutamate + CoA + H(+) [RHEA:24292]
  N(2)-acetyl-L-ornithine + L-glutamate = N-acetyl-L-glutamate + L-ornithine [RHEA:15349]
Step 2 of 4: acetylglutamate kinase (EC 2.7.2.8). Genes: argB (CPT34_12775, A0A2A5KUE3)
  N-acetyl-L-glutamate + ATP = N-acetyl-L-glutamyl 5-phosphate + ADP [RHEA:14629]
Step 3 of 4: N-acetyl-gamma-glutamyl-phosphate reductase (EC 1.2.1.38). Genes: argC (CPT34_04285, A0A2A5KYK3)
  N-acetyl-L-glutamate 5-semialdehyde + phosphate + NADP(+) = N-acetyl-L-glutamyl 5-phosphate + NADPH + H(+) [RHEA:21588]
Step 4 of 4: acetylornithine transaminase (EC 2.6.1.11). Genes: argD (CPT34_30755, A0A2A5KJX5)
  N(2)-acetyl-L-ornithine + 2-oxoglutarate = N-acetyl-L-glutamate 5-semialdehyde + L-glutamate [RHEA:18049]

Sub-pathway: carbamoyl phosphate from bicarbonate
Step 1 of 1: carbamoyl-phosphate synthase (glutamine-hydrolyzing) (EC 6.3.5.5). Genes: carA (CPT34_15595, A0A2A5KT25)
  hydrogencarbonate + L-glutamine + 2 ATP + H2O = carbamoyl phosphate + L-glutamate + 2 ADP + phosphate + 2 H(+) [RHEA:18633]
  L-glutamine + H2O = L-glutamate + NH4(+) [RHEA:15889]
Step 1 of 1: carbamoyl-phosphate synthase (glutamine-hydrolyzing) (EC 6.3.5.5); carbamoyl-phosphate synthase (ammonia) (EC 6.3.4.16). Genes: carB (CPT34_06820, A0A2A5KYK0)
  hydrogencarbonate + L-glutamine + 2 ATP + H2O = carbamoyl phosphate + L-glutamate + 2 ADP + phosphate + 2 H(+) [RHEA:18633]
  hydrogencarbonate + NH4(+) + 2 ATP = carbamoyl phosphate + 2 ADP + phosphate + 2 H(+) [RHEA:18029]

Sub-pathway: L-arginine from L-ornithine and carbamoyl phosphate
Step 2 of 3: argininosuccinate synthase (EC 6.3.4.5). Genes: argG (CPT34_02880, A0A2A5L0C6), argG (CPT34_01790, A0A2A5L0Z6)
  L-citrulline + L-aspartate + ATP = 2-(N(omega)-L-arginino)succinate + AMP + diphosphate + H(+) [RHEA:10932]
Step 3 of 3: argininosuccinate lyase (EC 4.3.2.1). Genes: argH (CPT34_02160, A0A2A5KZK7)
  2-(N(omega)-L-arginino)succinate = fumarate + L-arginine [RHEA:24020]
